L-lysine biosynthesis via AAA pathway in Fusarium verticillioides 7600

Class: Amino-acid biosynthesis. Proteins placed by automatic annotation (unreviewed entries).

Sub-pathway: L-alpha-aminoadipate from 2-oxoglutarate
Step 1 of 5: homocitrate synthase (EC 2.3.3.14). Genes: FVEG_08487 (W7MMQ1), FVEG_11679 (W7MZH2)
  acetyl-CoA + 2-oxoglutarate + H2O = (2R)-homocitrate + CoA + H(+) [RHEA:12929]
Step 3 of 5: homoaconitate hydratase (EC 4.2.1.36). Genes: FVEG_11644 (W7MZD4)
  (2R,3S)-homoisocitrate = cis-homoaconitate + H2O [RHEA:15485]

Sub-pathway: L-lysine from L-alpha-aminoadipate (fungal route)
Step 1 of 3: L-aminoadipate-semialdehyde dehydrogenase (EC 1.2.1.31); L-2-aminoadipate reductase (EC 1.2.1.95). Genes: FVEG_08245 (W7MLU4)
  (S)-2-amino-6-oxohexanoate + NAD(+) + H2O = L-2-aminoadipate + NADH + 2 H(+) [RHEA:12308]
  (S)-2-amino-6-oxohexanoate + AMP + diphosphate + NADP(+) = L-2-aminoadipate + NADPH + ATP + H(+) [RHEA:46936]
  (S)-2-amino-6-oxohexanoate + NADP(+) + H2O = L-2-aminoadipate + NADPH + 2 H(+) [RHEA:12304]
Step 3 of 3: saccharopine dehydrogenase (NAD(+), L-lysine-forming) (EC 1.5.1.7). Genes: FVEG_16154 (W7M975), FVEG_11605 (W7N9F7)
  L-saccharopine + NAD(+) + H2O = L-lysine + 2-oxoglutarate + NADH + H(+) [RHEA:12440]
